AA87G00242 targets
Aethionema arabicum, PlantRegMap

Method: promoter scan with the factor's binding motif, no further support

Genes with the motif in their promoter (1018):
AA19G00208, AA54G00207, AA40G00414, AA39G00108, AA53G00134, AA215G00012, AA26G00827, AA3G00152, AA32G00241, AA54G00253, AA17G00146, AA38G00067, AA32G00181, AA46G00192, AA31G00828, AA109G00026, AA33G00032, AA625G00003, AA57G00306, AA6G00098, AA58G00031, AA53G01064, AA96G00054, AA27G00220, AA102G00230,
AA38G00042, AA141G00001, AA5G00094, AA62G00019, AA8G00321, AA31G00029, AA2G00278, AA39G00635, AA3G00245, AA53G01043, AA24G00042, AA320G00005, AA5G00186, AA21G00257, AA13G00059, AA8G00205, AA8G00212, AA87G00108, AA65G00137, AA31G00198, AA55G00027, AA93G00050, AA81G00062, AA40G00170, AA31G00487,
AA6G00106, AA61G00454, AA10G00148, AA53G01240, AA39G00296, AA53G00242, AA65G00289, AA2G00209, AA44G00558, AA2G00241, AA15G00042, AA18G00237, AA167G00002, AA44G00559, AA102G00157, AA93G00128, AA31G00862, AA32G00175, AA42G00004, AA33G00043, AA23G00011, AA3G00251, AA39G00754, AA46G00164, AA61G00385,
AA42G00010, AA44G00546, AA12G00014, AA102G00234, AA26G00351, AA131G00055, AA35G00045, AA6G00291, AA24G00015, AA127G00012, AA2G00230, AA21G00100, AA23G00015, AA93G00113, AA3G00150, AA72G00011, AA33G00263, AA93G00065, AA63G00023, AA19G00078, AA27G00178, AA19G00315, AA8G00248, AA68G00008, AA17G00005,
AA29G00104, AA53G00148, AA61G00514, AA116G00015, AA61G00155, AA93G00078, AA53G00138, AA102G00158, AA44G00274, AA57G00436, AA6G00200, AA21G00010, AA32G00853, AA75G00006, AA60G00273, AA19G00129, AA13G00003, AA57G00382, AA218G00007, AA53G01067, AA21G00160, AA44G00277, AA18G00073, AA54G00273, AA41G00036,
AA60G00024, AA40G00188, AA2G00216, AA93G00089, AA123G00024, AA26G00353, AA105G00015, AA72G00005, AA245G00012, AA44G00723, AA57G00448, AA57G00461, AA65G00090, AA23G00103, AA1G00072, AA33G00269, AA5G00047, AA6G00096, AA57G00394, AA87G00347, AA240G00008, AA32G00544, AA39G00128, AA6G00199, AA48G00008,
AA168G00036, AA68G00004, AA218G00003, AA69G00050, AA31G00533, AA37G00117, AA26G00795, AA41G00022, AA96G00055, AA32G00984, AA10G00428, AA10G00184, AA87G00281, AA53G00827, AA129G00014, AA2G00275, AA10G00082, AA32G00403, AA61G00223, AA97G00025, AA54G00060, AA26G00725, AA2G00224, AA32G01075, AA10G00037,
AA53G00614, AA60G00078, AA57G00388, AA8G00293, AA261G00004, AA58G00008, AA154G00003, AA57G00470, AA31G00056, AA102G00137, AA61G00367, AA83G00018, AA21G00487, AA332G00005, AA607G00002, AA19G00127, AA19G00226, AA17G00082, AA39G00178, AA61G00260, AA39G00162, AA32G00361, AA1G00020, AA32G00387, AA65G00194,
AA54G00287, AA65G00004, AA61G00405, AA54G00176, AA20G00067, AA47G00028, AA2G00277, AA52G00036, AA10G00073, AA44G00002, AA61G00605, AA2G00085, AA93G00047, AA21G00383, AA57G00152, AA30G00212, AA21G00401, AA36G00021, AA8G00159, AA6G00112, AA15G00038, AA10G00488, AA8G00012, AA26G00473, AA41G00051,
AA24G00025, AA13G00064, AA44G00143, AA29G00088, AA33G00071, AA79G00011, AA53G00557, AA53G00155, AA59G00016, AA18G00209, AA26G00525, AA14G00011, AA45G00035, AA31G00335, AA37G00155, AA65G00007, AA69G00003, AA32G00466, AA19G00454, AA608G00001, AA4G00293, AA32G00151, AA12G00033, AA31G00126, AA68G00006,
AA53G00503, AA57G00363, AA10G00468, AA65G00083, AA11G00002, AA33G00153, AA40G00235, AA19G00334, AA208G00001, AA6G00189, AA32G00154, AA9G00136, AA5G00187, AA39G00461, AA40G00651, AA54G00240, AA6G00026, AA53G00145, AA61G00495, AA37G00094, AA47G00029, AA632G00001, AA116G00013, AA53G00740, AA18G00166,
AA13G00055, AA31G00481, AA40G00567, AA90G00025, AA79G00050, AA39G00516, AA33G00147, AA1G00058, AA102G00308, AA33G00317, AA15G00186, AA56G00005, AA53G00280, AA10G00324, AA102G00080, AA57G00241, AA19G00086, AA87G00101, AA33G00075, AA32G01153, AA35G00068, AA24G00044, AA25G00159, AA26G00226, AA2G00117,
AA53G00351, AA19G00422, AA39G00429, AA40G00531, AA18G00076, AA46G00148, AA5G00067, AA53G00137, AA53G00241, AA19G00451, AA13G00084, AA26G00097, AA31G00344, AA26G00009, AA16G00057, AA49G00008, AA5G00327, AA32G00919, AA44G00297, AA25G00047, AA7G00067, AA70G00003, AA57G00480, AA60G00229, AA15G00309,
AA54G00068, AA26G00710, AA61G00271, AA96G00005, AA33G00157, AA3G00321, AA5G00174, AA61G00227, AA26G00322, AA32G00218, AA87G00068, AA76G00020, AA2G00174, AA188G00006, AA31G00204, AA46G00167, AA53G01035, AA47G00014, AA11G00041, AA90G00006, AA60G00035, AA95G00007, AA24G00052, AA6G00056, AA57G00481,
AA54G00104, AA29G00076, AA4G00289, AA9G00176, AA31G00051, AA11G00004, AA18G00153, AA32G00429, AA87G00189, AA26G00458, AA61G00566, AA21G00553, AA26G00309, AA39G00505, AA18G00012, AA56G00021, AA43G00111, AA149G00008, AA3G00318, AA30G00023, AA7G00103, AA39G00082, AA93G00008, AA21G00104, AA61G00010,
AA18G00063, AA87G00081, AA12G00094, AA31G00318, AA96G00076, AA39G00152, AA33G00195, AA39G00626, AA96G00077, AA61G00298, AA6G00180, AA53G00380, AA15G00092, AA41G00060, AA78G00022, AA26G00609, AA26G00469, AA68G00041, AA2G00276, AA31G00044, AA415G00004, AA53G00341, AA15G00270, AA53G00151, AA39G00122,
AA65G00269, AA54G00180, AA57G00352, AA6G00318, AA25G00029, AA21G00085, AA4G00278, AA32G00876, AA1G00100, AA314G00002, AA53G00385, AA26G00336, AA33G00031, AA25G00039, AA44G00621, AA1G00015, AA18G00178, AA9G00058, AA39G00192, AA83G00021, AA46G00193, AA39G00381, AA8G00093, AA37G00198, AA97G00004,
AA57G00084, AA8G00025, AA63G00046, AA32G00209, AA26G00651, AA65G00173, AA142G00004, AA6G00202, AA32G00883, AA15G00024, AA40G00207, AA10G00403, AA40G00075, AA92G00006, AA67G00035, AA87G00085, AA4G00109, AA39G00177, AA800G00001, AA5G00099, AA11G00077, AA32G01113, AA54G00195, AA8G00255, AA32G00217,
AA6G00097, AA65G00326, AA57G00148, AA32G00152, AA102G00105, AA125G00006, AA39G00344, AA53G01238, AA48G00030, AA61G00275, AA55G00023, AA39G00224, AA32G00753, AA34G00003, AA87G00172, AA2G00052, AA11G00060, AA44G00136, AA38G00043, AA10G00307, AA7G00140, AA54G00378, AA40G00117, AA53G00152, AA87G00088,
AA5G00081, AA18G00090, AA22G00036, AA93G00011, AA16G00013, AA21G00026, AA362G00005, AA57G00057, AA10G00469, AA37G00103, AA87G00362, AA112G00006, AA53G00153, AA858G00003, AA6G00263, AA6G00201, AA21G00076, AA53G00039, AA10G00109, AA57G00139, AA86G00010, AA634G00003, AA87G00167, AA60G00096, AA53G00154,
AA20G00104, AA87G00292, AA77G00019, AA21G00486, AA131G00001, AA54G00286, AA53G00142, AA162G00002, AA44G00443, AA6G00254, AA8G00182, AA61G00154, AA19G00061, AA26G00066, AA24G00041, AA2G00122, AA18G00018, AA96G00039, AA31G00209, AA99G00013, AA214G00009, AA10G00189, AA102G00102, AA29G00110, AA4G00076,
AA21G00492, AA54G00065, AA8G00286, AA74G00019, AA33G00289, AA33G00242, AA19G00435, AA65G00219, AA54G00129, AA5G00005, AA25G00152, AA33G00111, AA40G00505, AA420G00006, AA53G00678, AA40G00074, AA15G00148, AA116G00010, AA87G00305, AA53G01312, AA102G00265, AA123G00111, AA3G00082, AA55G00067, AA35G00026,
AA49G00010, AA19G00322, AA32G00643, AA60G00225, AA54G00115, AA145G00010, AA78G00045, AA53G00141, AA54G00206, AA32G00324, AA93G00009, AA53G00146, AA96G00012, AA44G00365, AA21G00558, AA114G00013, AA53G00253, AA30G00139, AA1080G00001, AA102G00020, AA3G00012, AA54G00112, AA40G00307, AA26G00727, AA285G00002,
AA21G00011, AA61G00651, AA34G00019, AA38G00063, AA57G00154, AA32G01013, AA108G00008, AA60G00168, AA96G00043, AA2G00118, AA26G00332, AA123G00123, AA59G00028, AA33G00052, AA85G00016, AA32G00251, AA3G00054, AA166G00011, AA61G00202, AA53G00646, AA61G00188, AA70G00018, AA123G00068, AA87G00383, AA54G00033,
AA4G00277, AA10G00183, AA318G00009, AA21G00436, AA37G00043, AA40G00116, AA102G00201, AA26G00137, AA60G00193, AA44G00010, AA21G00016, AA71G00003, AA6G00229, AA31G00112, AA27G00004, AA104G00004, AA12G00197, AA16G00061, AA39G00032, AA32G00572, AA39G00013, AA65G00080, AA65G00238, AA102G00191, AA32G00153,
AA30G00289, AA67G00019, AA4G00171, AA1G00093, AA26G00251, AA65G00360, AA30G00157, AA123G00049, AA1312G00001, AA13G00078, AA5G00129, AA59G00015, AA31G00127, AA1028G00001, AA113G00015, AA26G00282, AA43G00030, AA102G00266, AA15G00314, AA61G00362, AA16G00117, AA9G00049, AA21G00232, AA39G00111, AA102G00297,
AA46G00030, AA89G00033, AA20G00018, AA96G00084, AA63G00028, AA55G00056, AA12G00093, AA61G00304, AA72G00026, AA23G00078, AA24G00008, AA53G00228, AA44G00468, AA53G00329, AA53G00140, AA65G00239, AA90G00038, AA46G00128, AA64G00024, AA53G00157, AA60G00253, AA32G00150, AA43G00125, AA326G00001, AA26G00459,
AA7G00142, AA116G00003, AA79G00018, AA10G00326, AA118G00022, AA105G00027, AA33G00144, AA39G00171, AA40G00070, AA44G00278, AA26G00484, AA26G00460, AA19G00206, AA54G00390, AA26G00762, AA4G00131, AA126G00003, AA22G00032, AA42G00018, AA51G00013, AA46G00202, AA481G00003, AA33G00098, AA46G00120, AA19G00210,
AA62G00017, AA8G00027, AA123G00108, AA39G00083, AA96G00015, AA2G00011, AA54G00411, AA447G00005, AA53G00136, AA168G00021, AA53G00144, AA53G00139, AA36G00038, AA91G00009, AA24G00055, AA61G00683, AA96G00035, AA87G00126, AA93G00248, AA61G00427, AA89G00045, AA81G00035, AA79G00021, AA39G00264, AA65G00093,
AA26G00448, AA57G00125, AA57G00061, AA96G00089, AA57G00248, AA12G00115, AA33G00055, AA32G00608, AA2G00242, AA45G00014, AA32G00629, AA60G00255, AA96G00105, AA61G00333, AA11G00032, AA39G00323, AA48G00009, AA32G00272, AA44G00246, AA4G00211, AA65G00226, AA8G00213, AA3G00151, AA131G00010, AA32G00460,
AA124G00011, AA68G00005, AA3G00007, AA56G00036, AA16G00074, AA245G00010, AA61G00297, AA16G00129, AA35G00040, AA93G00120, AA3G00120, AA25G00051, AA103G00016, AA10G00328, AA54G00171, AA61G00476, AA32G00974, AA53G00143, AA60G00179, AA102G00172, AA25G00036, AA18G00124, AA10G00081, AA87G00057, AA183G00005,
AA580G00002, AA10G00449, AA32G01110, AA15G00174, AA65G00356, AA93G00188, AA16G00011, AA131G00019, AA9G00140, AA18G00183, AA32G00372, AA53G01291, AA61G00682, AA69G00041, AA22G00115, AA29G00105, AA37G00136, AA57G00421, AA61G00216, AA34G00012, AA54G00177, AA57G00128, AA9G00170, AA39G00801, AA82G00008,
AA54G00285, AA96G00038, AA678G00002, AA53G00156, AA46G00123, AA60G00113, AA2G00240, AA54G00275, AA96G00135, AA29G00135, AA54G00258, AA61G00176, AA41G00025, AA123G00001, AA32G00312, AA12G00116, AA149G00005, AA57G00127, AA17G00132, AA19G00278, AA57G00053, AA65G00165, AA877G00001, AA61G00168, AA134G00040,
AA27G00187, AA11G00018, AA21G00043, AA4G00279, AA6G00038, AA8G00112, AA93G00110, AA149G00002, AA65G00017, AA65G00317, AA39G00156, AA12G00151, AA31G00779, AA82G00022, AA392G00003, AA101G00005, AA61G00152, AA87G00353, AA57G00486, AA60G00249, AA830G00003, AA53G00147, AA57G00190, AA26G00732, AA16G00118,
AA33G00237, AA14G00063, AA5G00072, AA18G00226, AA54G00020, AA102G00060, AA50G00013, AA1016G00003, AA87G00125, AA31G00304, AA40G00595, AA15G00284, AA57G00223, AA18G00174, AA96G00027, AA32G00189, AA12G00114, AA65G00351, AA25G00136, AA26G00273, AA32G00543, AA10G00243, AA53G01287, AA56G00070, AA78G00013,
AA380G00001, AA65G00159, AA75G00020, AA19G00229, AA33G00232, AA29G00284, AA6G00153, AA8G00204, AA12G00210, AA394G00014, AA63G00043, AA57G00517, AA57G00288, AA32G00479, AA10G00475, AA93G00221, AA19G00436, AA123G00085, AA53G00149, AA34G00038, AA10G00360, AA87G00148, AA131G00044, AA31G00113, AA61G00255,
AA26G00430, AA46G00099, AA19G00205, AA54G00067, AA32G00368, AA12G00007, AA52G00060, AA1614G00001, AA61G00535, AA6G00315, AA56G00062, AA65G00308, AA109G00018, AA31G00746, AA31G00607, AA3G00096, AA31G00894, AA53G00150, AA255G00006, AA40G00174, AA56G00044, AA33G00224, AA57G00087, AA8G00139, AA60G00260,
AA29G00125, AA93G00244, AA54G00301, AA123G00008, AA6G00205, AA30G00126, AA606G00002, AA87G00128, AA22G00001, AA207G00002, AA32G00273, AA93G00038, AA47G00037, AA39G00517, AA46G00149, AA54G00228, AA9G00205, AA21G00199, AA32G01193, AA123G00057, AA31G00228, AA681G00001, AA12G00067, AA53G01081, AA160G00002,
AA60G00112, AA19G00021, AA15G00142, AA33G00156, AA61G00062, AA21G00094, AA8G00183, AA30G00339, AA12G00097, AA96G00079, AA29G00020, AA21G00204, AA139G00011, AA40G00245, AA18G00228, AA3G00031, AA33G00059, AA96G00130, AA30G00153, AA53G00453, AA57G00437, AA53G00135, AA61G00021, AA68G00007, AA32G00303,
AA1G00099, AA40G00353, AA87G00307, AA60G00132, AA96G00041, AA31G00086, AA31G00190, AA54G00198, AA44G00409, AA40G00336, AA31G00116, AA15G00010, AA26G00015, AA6G00253, AA1980G00002, AA19G00168, AA32G00846, AA30G00096, AA21G00448, AA96G00040, AA53G00474, AA201G00001, AA68G00020, AA53G00458, AA6G00081,
AA26G00020, AA46G00040, AA14G00034, AA7G00049, AA207G00007, AA31G00124, AA15G00122, AA102G00163, AA21G00469, AA27G00208, AA102G00130, AA18G00109, AA102G00227, AA65G00020, AA49G00033, AA168G00035, AA46G00070, AA44G00532
